Phosphatidylglycerol biosynthesis in Aedoeadaptatus coxii

Class: Phospholipid metabolism. Proteins placed by automatic annotation (unreviewed entries).

Sub-pathway: phosphatidylglycerol from CDP-diacylglycerol
Step 1 of 2: CDP-diacylglycerol--glycerol-3-phosphate 1-phosphatidyltransferase (EC 2.7.8.5). Genes: HMPREF1863_01579 (A0A134ABH6)
  a CDP-1,2-diacyl-sn-glycerol + sn-glycerol 3-phosphate = a 1,2-diacyl-sn-glycero-3-phospho-(1'-sn-glycero-3'-phosphate) + CMP + H(+) [RHEA:12593]
